RNA processing > RNA modification > thiolation > CTU1-URM1 pathway > CTU1-CTU2 tRNA thiouridylase complex > component CTU2
Vaccinium macrocarpon, MapMan bin assignment (PLAZA 5.0)

Identifier: 16.5.5.1.4.2
Parent bin: RNA processing > RNA modification > thiolation > CTU1-URM1 pathway > CTU1-CTU2 tRNA thiouridylase complex

Genes assigned to this bin (1):
- vmacro07854
